A KEGG organism pathway
Organism: Oncorhynchus gorbuscha (pink salmon) (Eukaryotes > Animals > Fishes > other Teleostei) (part 1 of 2)
Derived from the reference map by orthology, which does not show that the pathway is active here.

## Interactions and regulation (reference wiring, genes placed by orthology)
- Key: -> activation, -| inhibition, => induced expression, =| repressed expression, --- binding, -+- dissociation, ..> indirect effect, -/- lost interaction, ... state change.
- trhr2 group (trhr2, trhrb, 123992324 [TRHR], 123996384 [TRHR], 124006160 [TRHR], 124022770 [TRHR], 124045128 [TRHR]) -> gna11b group (gna11b, gnb5b, gng10, gngt2a, gngt2b, 123997052 [GNAQ], 123999214 [GNAQ], 124034538 [GNAQ], 124036062 [GNAQ], 124048624 [GNAQ], 124007768 [GNA11], 124010445 [GNA11], 124034537 [GNA14], 124003473 [GNB1], 124031558 [GNB1], 124009834 [GNB2], 124043559 [GNB3], 124048032 [GNG4], 124009809 [GNG5], 124018585 [GNG5], 124011214 [GNG7], 123993714 [GNG8], 124018874 [GNG12], 124000643 [GNGT2])
- gna11b group -> plcb2 group (plcb2, 123990995 [PLCB], 123990996 [PLCB], 123995278 [PLCB], 123995279 [PLCB], 124002240 [PLCB], 124008217 [PLCB], 124013828 [PLCB], 124046398 [PLCB], 124046548 [PLCB])
- 124045185 [NPPA] -> 123997817 [NPR1] group (123997817 [NPR1], 124005504 [NPR1], 124013123 [NPR1], 124043472 [NPR1])
- 123997817 [NPR1] group -> 3',5'-Cyclic GMP
- 3',5'-Cyclic GMP -> prkg1b group (prkg1b, 124038255 [PRKG1], 124041256 [PRKG1], 124048150 [PRKG1], 123991020 [PRKG2], 123995194 [PRKG2], 124037210 [PRKG2], 124040785 [PRKG2])
- Urodilatin -> 123997817 [NPR1] group
- ghrh -> 123995685 [GHRHR]/123997827 [GHRHR]/124025690 [GHRHR]
- 123995685 [GHRHR]/123997827 [GHRHR]/124025690 [GHRHR] -> gnb5b group (gnb5b, gng10, gngt2a, gngt2b, 124009729 [GNAS], 124012564 [GNAS], 124031747 [GNAS], 124045728 [GNAS], 124003473 [GNB1], 124031558 [GNB1], 124009834 [GNB2], 124043559 [GNB3], 124048032 [GNG4], 124009809 [GNG5], 124018585 [GNG5], 124011214 [GNG7], 123993714 [GNG8], 124018874 [GNG12], 124000643 [GNGT2])
- gnb5b group -> adcy1a group (adcy1a, adcy2b, adcy5, adcy6a, adcy8, adcy9a, 124010162 [ADCY1], 124041773 [ADCY1], 124027005 [ADCY2], 123995167 [ADCY3], 123997492 [ADCY3], 124005714 [ADCY3], 124017844 [ADCY5], 124032309 [ADCY6], 124046119 [ADCY6], 124033586 [ADCY7], 124035566 [ADCY7], si:ch211-132f19.7, 123999196 [ADCY9])
- adcy1a group -> 3',5'-Cyclic AMP
- 3',5'-Cyclic AMP -> prkacba group (prkacba, 124002772 [PKA], 124003154 [PKA], 124009569 [PKA], 124027026 [PKA], 124041764 [PKA])
- 123994065 [SST] group (123994065 [SST], 123995831 [SST], 124009585 [SST], 124041025 [SST]) -> sstr1b group (sstr1b, sstr2a, sstr5, 124001960 [SSTR1], 124014223 [SSTR1], 124046640 [SSTR1], 124019529 [SSTR2], 124039258 [SSTR2], 124039259 [SSTR2], 124048211 [SSTR2], 123998732 [SSTR3], 124002490 [SSTR3], 124000624 [SSTR5], 124018876 [SSTR5])
- sstr1b group -> gnai2b group (gnai2b, gnb5b, gng10, gngt2a, gngt2b, 123994437 [GNAI], 124002451 [GNAI], 124004229 [GNAI], 124004356 [GNAI], 124014006 [GNAI], 124031253 [GNAI], 124031303 [GNAI], 124031574 [GNAI], 124032374 [GNAI], 124035303 [GNAI], 124044985 [GNAI], 124000492 [GNAO], 124033726 [GNAO], 124035708 [GNAO], 124037245 [GNAO], 124003473 [GNB1], 124031558 [GNB1], 124009834 [GNB2], 124043559 [GNB3], 124048032 [GNG4], 124009809 [GNG5], 124018585 [GNG5], 124011214 [GNG7], 123993714 [GNG8], 124018874 [GNG12], 124000643 [GNGT2])
- gnai2b group -| adcy1a group
- 124018851 [GNRH] -> gnrhr4 group (gnrhr4, 124005717 [GNRHR], 124005727 [GNRHR], 124012839 [GNRHR], 124042776 [GNRHR])
- gnrhr4 group -> gna11b group; gnb5b group
- ucn3l/123990260 [CRH]/124002554 [UCN2_3] -> crhr1 group (crhr1, 124016118 [CRHR1], 124009703 [CRHR2], 124041733 [CRHR2])
- crhr1 group -> gna11b group; gnai2b group; gnb5b group
- nppcl group (nppcl, nppcl2, nppal, 123991093 [NPPC], 123998092 [NPPC], 123998112 [NPPC], 124017602 [NPPC]) -> 123994957 [NPR2] group (123994957 [NPR2], 124007128 [NPR2], 124008824 [NPR2], 124048988 [NPR2])
- 123994957 [NPR2] group -> 3',5'-Cyclic GMP
- L-Noradrenaline/L-Adrenaline -> 124006851 [ADRA1A] group (124006851 [ADRA1A], 124033331 [ADRA1A], 124036264 [ADRA1A], 124047863 [ADRA1A], 123993228 [ADRA1B], 123995118 [ADRA1B], 123999761 [ADRA1B], 124011642 [ADRA1B], 124001090 [ADRA1D], 124011982 [ADRA1D]); adra2a group (adra2a, adra2b, 124037230 [ADRA2A], 124040756 [ADRA2A], 124007275 [ADRA2B], 124033259 [ADRA2B], 124047701 [ADRA2B], 123993255 [ADRA2C], 123993434 [ADRA2C], 124007501 [ADRA2C], 124008766 [ADRA2C], 124011426 [ADRA2C], 124014535 [ADRA2C], 124020534 [ADRA2C]); 123993648 [ADRB2] group (123993648 [ADRB2], 123995084 [ADRB2], 124000678 [ADRB2], 124010368 [ADRB2], 123999935 [ADRB3], 124034325 [ADRB3], 124036295 [ADRB3])
- 123993648 [ADRB2] group -> gnb5b group; gnai2b group
- adra2a group -> gnai2b group
- 124006851 [ADRA1A] group -> gna11b group
- prlh2 -> prlh2r group (prlh2r, 123993052 [PRLHR], 123998563 [PRLHR], 123998582 [PRLHR], si:dkey-202l22.3, 124034326 [PRLHR], 124035214 [PRLHR], 124047848 [PRLHR])
- prlh2r group -> gna11b group; gnai2b group
- hcrtr2 -> gna11b group; gnb5b group
- agt -> 123990316 [AGTR1]; agtr2
- agtr2 -> gnai2b group
- gnai2b group -> nos1/124035286 [NOS1]
- 123990316 [AGTR1] -> gna11b group
- 124004861 [HAMP] -| slc40a1/si:ch211-254p10.2/124043792 [SLC40A1]
- Dopamine -> drd6b group (drd6b, 123994178 [DRD1], 124000303 [DRD1], 124011475 [DRD1], 124013103 [DRD1], 124014194 [DRD1], 123989618 [DRD5], 124003886 [DRD5], 124018848 [DRD5], 124037244 [DRD5], 124040739 [DRD5]); drd2a group (drd2a, drd3, drd4a, 123996957 [DRD2], 124004672 [DRD2], 124004678 [DRD2], 124039126 [DRD3], 123994706 [DRD4], 124009896 [DRD4], 124013629 [DRD4], 124019856 [DRD4], 124019884 [DRD4]); the complex of 123994178 [DRD1] group (123994178 [DRD1], 124000303 [DRD1], 124011475 [DRD1], 124013103 [DRD1], 124014194 [DRD1]) + 123996957 [DRD2] group (drd2a, 123996957 [DRD2], 124004672 [DRD2], 124004678 [DRD2])
- drd2a group -> gnai2b group
- drd6b group -> gnb5b group
- 123994178 [DRD1] group -> gna11b group
- 123994178 [DRD1] group --- 123996957 [DRD2] group
- mchr1b group (mchr1b, 123999034 [MCHR1], 124003222 [MCHR1], 123994227 [MCHR2], 124004717 [MCHR2], 124033385 [MCHR2]) -> gna11b group; gnai2b group
- 124002351 [OXTR] group (124002351 [OXTR], 124003941 [OXTR], 124019616 [OXTR], 124029493 [OXTR]) -> gna11b group
- 123995653 [AVPR1A] group (123995653 [AVPR1A], 124009033 [AVPR1A], 124014162 [AVPR1A], 124037635 [AVPR1A]) -> gnb5b group
- avpr2b.1 group (avpr2b.1, 124004370 [AVPR2], 124016907 [AVPR2], 124019708 [AVPR2], 124019709 [AVPR2], 124032304 [AVPR2], 124046115 [AVPR2]) -> gna11b group
- igf1/igf2b/123994489 [IGF1] -> igf1ra/124000795 [IGF1R]
- igf1ra/124000795 [IGF1R] -> irs1 group (irs1, 124000899 [IRS1], si:ch73-335l21.1, 124009869 [IRS1], 124006799 [IRS2], 124008468 [IRS2], 124008660 [IRS2], 124013757 [IRS2], 124044147 [IRS2], 124045618 [IRS2])
- irs1 group -> pik3ca group (pik3ca, pik3cd, pik3r1, 123992583 [PIK3CA_B_D], 124005461 [PIK3CA_B_D], 124010063 [PIK3CA_B_D], zgc:158659, 124042084 [PIK3CA_B_D], 123996633 [PIK3R1_2_3], 123997852 [PIK3R1_2_3], 123998115 [PIK3R1_2_3], 124006681 [PIK3R1_2_3], 124009278 [PIK3R1_2_3], 124010044 [PIK3R1_2_3], 124033975 [PIK3R1_2_3], 124038008 [PIK3R1_2_3], 124041705 [PIK3R1_2_3], 124042011 [PIK3R1_2_3])
- 123995144 [INS]/124000570 [INS] -> insrb/124009618 [INSR]/124037972 [INSR]
- insrb/124009618 [INSR]/124037972 [INSR] -> irs1 group
- 124032315 [GCG]/124042880 [GCG] -> 124018370 [GCGR] group (124018370 [GCGR], 124018371 [GCGR], 124022089 [GCGR], 124022398 [GCGR], 124029802 [GCGR], 124029814 [GCGR], 124047605 [GCGR])
- 124018370 [GCGR] group -> gnb5b group; gna11b group
- pdyn -> oprm1 group (oprm1, 124012916 [OPRD1], 124042763 [OPRD1], 124042855 [OPRD1], 123991716 [OPRK1], 124039181 [OPRK1], 124038618 [OPRM1], 124023545 [OPRL1], 124045452 [OPRL1])
- oprm1 group -> gna11b group; gnai2b group
- 124012863 [CGA] -> tshr/123995387 [TSHR]/124046731 [TSHR]
- tshr/123995387 [TSHR]/124046731 [TSHR] -> gnb5b group; gna11b group
- smtla group (smtla, smtlb, gh1, 124016361 [GH]) -> 124021050 [GHR]
- 124021050 [GHR] -> jak2b/123999340 [JAK2]/124048570 [JAK2]
- beta-Endorphin -> oprm1 group
- ghrl -> 124006471 [GHSR]/124008404 [GHSR]/124011171 [GHSR]
- 124006471 [GHSR]/124008404 [GHSR]/124011171 [GHSR] -> gnb5b group; gna11b group
- ramp1 group (ramp1, 124013377 [CALCR], 124042723 [CALCR], 124018238 [RAMP1], 124018240 [RAMP1], 124043765 [RAMP1], 124043954 [RAMP1], 124047750 [RAMP1], 124000424 [RAMP2], 124015867 [RAMP2], 123990269 [RAMP3], 124039588 [RAMP3]) -> gnb5b group
- 124012863 [CGA] -> fshr
- fshr -> gnb5b group
- 3',5'-Cyclic AMP -> rapgef3 group (rapgef3, rapgef4a, 124032166 [RAPGEF3], 124041551 [RAPGEF4], 124043863 [RAPGEF4])
- lhb/124012863 [CGA] -> lhcgr/124038644 [LHCGR]/124040313 [LHCGR]
- lhcgr/124038644 [LHCGR]/124040313 [LHCGR] -> gnb5b group; gna11b group
- alpha-Melanotropin/beta-Melanotropin/gamma-Melanotropin -> mc4r group (mc4r, 124033107 [MC1R], 124035036 [MC1R], 124021422 [MC2R], 124021837 [MC2R], 124017814 [MC3R], 123990190 [MC4R], 124009109 [MC4R], 124039201 [MC4R], 124019686 [MC5R])
- mc4r group -> gnb5b group; gnai2b group; gna11b group
- Corticotropin -> mc4r group
- 124002880 [CCK]/124042676 [CCK] -> cckbra group (cckbra, cckar, 124007684 [CCKAR], 124011487 [CCKAR], 124023265 [CCKAR], 124042989 [CCKAR])
- cckbra group -> gna11b group; gng10 group (gnb5b, gng10, gngt2a, gngt2b, 124003473 [GNB1], 124031558 [GNB1], 124009834 [GNB2], 124043559 [GNB3], 124048032 [GNG4], 124009809 [GNG5], 124018585 [GNG5], 124011214 [GNG7], 123993714 [GNG8], 124018874 [GNG12], 124000643 [GNGT2])
- 124039869 [GIP]/124048275 [GIP] -> 124005012 [GIPR]
- 124005012 [GIPR] -> gnb5b group
- 124000310 [GUCY2C] group (124000310 [GUCY2C], 124016063 [GUCY2C], 124038528 [GUCY2C], 124040155 [GUCY2C]) -> 3',5'-Cyclic GMP
- prl/prl2/124037128 [PRL] -> prlra/prlrb
- prlra/prlrb -> jak2b/123999340 [JAK2]/124048570 [JAK2]
- jak2b/123999340 [JAK2]/124048570 [JAK2] -> 124015282 [STAT3]
- Triiodothyronine -> 123998723 [THRA]/124012304 [THRB]
- vipr1b group (vipr1b, ghrhr2, 123996357 [VIPR1], 124009992 [VIPR1], 124038696 [VIPR1], 123991276 [VIPR2], 124009981 [VIPR2], 124039515 [VIPR2], 124041905 [VIPR2]) -> gnb5b group; gnai2b group; gna11b group
- 124037549 [CALC] -> 124013377 [CALCR]/124042723 [CALCR]
- 124013377 [CALCR]/124042723 [CALCR] -> gnb5b group; gnai2b group; gna11b group
- Calcitonin gene-related peptide 1/Calcitonin gene-related peptide 2 -> 124013377 [CALCR]/124042723 [CALCR]
- Estradiol-17beta -> esr1/123991021 [ESR1]; gper1/124000608 [GPER1]
- gper1/124000608 [GPER1] -> gnb5b group
- esr1/123991021 [ESR1] -> 124003729 [SRC] group (124003729 [SRC], 124026041 [SRC], 124032207 [SRC], 124046024 [SRC])
- 124003729 [SRC] group -> pik3ca group
- smad5 group (smad5, smad9, 124002033 [SMAD1], 124012883 [SMAD1], 124010921 [SMAD5]) -> smad4b group (smad4b, smad4a, 123997833 [SMAD4], 123999105 [SMAD4], 124005023 [SMAD4], 124013125 [SMAD4], 124035966 [SMAD4], 124043467 [SMAD4])
- pth1r group (pth1r, pth3r, 124010255 [PTH1R], 124028586 [PTH1R]) -> gna11b group; gnb5b group
- adipoqa/124009929 [ADIPOQ] -> 123994359 [ADIPOR]/124031094 [ADIPOR]
- 123992623 [LEP] -> lepr/124038032 [LEPR]
- lepr/124038032 [LEPR] -> jak2b/123999340 [JAK2]/124048570 [JAK2]

## Genes
- 123992583: phosphatidylinositol 4,5-bisphosphate 3-kinase catalytic subunit beta isoform-like [K00922; EC 2.7.1.153]
- pik3ca (123996907): phosphatidylinositol 4,5-bisphosphate 3-kinase catalytic subunit alpha isoform isoform X1 [K00922; EC 2.7.1.153]
- 124005461: phosphatidylinositol 4,5-bisphosphate 3-kinase catalytic subunit beta isoform-like [K00922; EC 2.7.1.153]
- 124010063: phosphatidylinositol 4,5-bisphosphate 3-kinase catalytic subunit alpha isoform-like [K00922; EC 2.7.1.153]
- zgc:158659 (124014278): LOW QUALITY PROTEIN: phosphatidylinositol 4,5-bisphosphate 3-kinase catalytic subunit alpha isoform [K00922; EC 2.7.1.153]
- pik3cd (124031982): phosphatidylinositol 4,5-bisphosphate 3-kinase catalytic subunit delta isoform isoform X1 [K00922; EC 2.7.1.153]
- 124042084: phosphatidylinositol 4,5-bisphosphate 3-kinase catalytic subunit alpha isoform-like [K00922; EC 2.7.1.153]
- dio1 (123996528): type I thyroxine 5'-deiodinase [K01562; EC 1.21.99.4]
- 123996633: phosphatidylinositol 3-kinase regulatory subunit gamma-like [K02649]
- 123997852: phosphatidylinositol 3-kinase regulatory subunit beta-like isoform X1 [K02649]
- 123998115: phosphatidylinositol 3-kinase regulatory subunit gamma-like isoform X1 [K02649]
- 124006681: phosphatidylinositol 3-kinase regulatory subunit alpha-like isoform X1 [K02649]
- 124009278: phosphatidylinositol 3-kinase regulatory subunit gamma-like [K02649]
- 124010044: phosphatidylinositol 3-kinase regulatory subunit gamma-like [K02649]
- 124033975: phosphatidylinositol 3-kinase regulatory subunit alpha-like [K02649]
- 124038008: phosphatidylinositol 3-kinase regulatory subunit gamma isoform X1 [K02649]
- 124041705: phosphatidylinositol 3-kinase regulatory subunit gamma-like [K02649]
- 124042011: phosphatidylinositol 3-kinase regulatory subunit gamma-like [K02649]
- pik3r1 (124049061): phosphatidylinositol 3-kinase regulatory subunit alpha isoform X1 [K02649]
- 124006851: alpha-1A adrenergic receptor-like [K04135]
- 124033331: alpha-1A adrenergic receptor-like [K04135]
- 124036264: alpha-1A adrenergic receptor-like [K04135]
- 124047863: alpha-1A adrenergic receptor-like [K04135]
- 123993228: alpha-1A adrenergic receptor-like isoform X1 [K04136]
- 123995118: alpha-1A adrenergic receptor-like [K04136]
- 123999761: alpha-1A adrenergic receptor-like [K04136]
- 124011642: alpha-1A adrenergic receptor-like [K04136]
- 124001090: alpha-1D adrenergic receptor-like [K04137]
- 124011982: alpha-1D adrenergic receptor-like [K04137]
- adra2a (124015905): alpha-2A adrenergic receptor [K04138]
- 124037230: alpha-2A adrenergic receptor-like [K04138]
- 124040756: alpha-2A adrenergic receptor-like [K04138]
- 124007275: alpha-2B adrenergic receptor [K04139]
- 124033259: alpha-2B adrenergic receptor-like [K04139]
- adra2b (124036454): alpha-2B adrenergic receptor [K04139]
- 124047701: alpha-2B adrenergic receptor-like [K04139]
- 123993255: alpha-2Db adrenergic receptor-like [K04140]
- 123993434: alpha-2Db adrenergic receptor-like [K04140]
- 124007501: alpha-2Db adrenergic receptor-like [K04140]
- 124008766: alpha-2 adrenergic receptor-like [K04140]
- 124011426: alpha-2Db adrenergic receptor-like [K04140]
- 124014535: alpha-2 adrenergic receptor-like [K04140]
- 124020534: alpha-2C adrenergic receptor-like [K04140]
- 123993648: beta-2 adrenergic receptor-like [K04142]
- 123995084: beta-2 adrenergic receptor-like [K04142]
- 124000678: beta-2 adrenergic receptor isoform X1 [K04142]
- 124010368: beta-2 adrenergic receptor-like [K04142]
- 123999935: beta-1 adrenergic receptor-like [K04143]
- 124034325: beta-1 adrenergic receptor-like [K04143]
- 124036295: beta-1 adrenergic receptor-like isoform X1 [K04143]
- 123994178: D(1) dopamine receptor-like [K04144]
- 124000303: D(1)-like dopamine receptor [K04144]
- 124011475: D(1) dopamine receptor-like [K04144]
- 124013103: D(1) dopamine receptor-like [K04144]
- 124014194: D(1)-like dopamine receptor [K04144]
- drd2a (123993112): dopamine receptor D2a isoform X1 [K04145]
- 123996957: D(2) dopamine receptor A-like [K04145]
- 124004672: D(2)-like dopamine receptor [K04145]
- 124004678: D(2) dopamine receptor A-like [K04145]
- drd3 (123990248): D(3) dopamine receptor [K04146]
- 124039126: D(3) dopamine receptor-like isoform X1 [K04146]
- 123994706: D(4) dopamine receptor-like isoform X1 [K04147]
- 124009896: D(4) dopamine receptor-like [K04147]
- 124013629: D(4) dopamine receptor-like isoform X1 [K04147]
- 124019856: D(4) dopamine receptor-like isoform X1 [K04147]
- 124019884: D(4) dopamine receptor-like isoform X1 [K04147]
- drd4a (124037602): dopamine receptor D4a [K04147]
- 123990316: type-1 angiotensin II receptor-like [K04166]
- agtr2 (124008954): type-2 angiotensin II receptor isoform X1 [K04167]
- 124007684: LOW QUALITY PROTEIN: cholecystokinin receptor type A-like [K04194]
- cckbra (124008939): cholecystokinin receptor-like [K04194]
- 124011487: cholecystokinin receptor-like isoform X1 [K04194]
- cckar (124014336): cholecystokinin receptor type A [K04194]
- 124023265: cholecystokinin receptor-like [K04194]
- 124042989: cholecystokinin receptor-like [K04194]
- 124033107: melanocyte-stimulating hormone receptor-like [K04199]
- 124035036: melanocyte-stimulating hormone receptor-like [K04199]
- 124021422: adrenocorticotropic hormone receptor-like [K04200]
- 124021837: adrenocorticotropic hormone receptor-like [K04200]
- 124017814: melanocortin receptor 3-like [K04201]
- 123990190: melanocortin receptor 4-like [K04202]
- 124009109: melanocortin receptor 4-like [K04202]
- 124039201: melanocortin receptor 4-like [K04202]
- mc4r (124040666): melanocortin receptor 4 [K04202]
- 124019686: melanocortin receptor 5-like [K04203]
- 124012916: delta-type opioid receptor-like [K04213]
- 124042763: delta-type opioid receptor-like [K04213]
- 124042855: delta-type opioid receptor-like [K04213]
- 123991716: delta-type opioid receptor-like [K04214]
- 124039181: delta-type opioid receptor-like [K04214]
- 124038618: delta-type opioid receptor-like [K04215]
- oprm1 (124039343): mu-type opioid receptor isoform X1 [K04215]
- 124023545: nociceptin receptor-like [K04216]
- 124045452: nociceptin receptor-like [K04216]
- 124001960: somatostatin receptor type 1-like [K04217]
- sstr1b (124008511): somatostatin receptor type 1 [K04217]
- 124014223: somatostatin receptor type 1-like [K04217]
- 124046640: somatostatin receptor type 1-like [K04217]
- 124019529: somatostatin receptor type 2-like [K04218]
- 124039258: somatostatin receptor type 2-like [K04218]
- 124039259: somatostatin receptor type 5-like [K04218]
- 124048211: somatostatin receptor type 5-like [K04218]
- sstr2a (124048213): somatostatin receptor type 2 [K04218]
- 123998732: somatostatin receptor type 5-like [K04219]
- 124002490: somatostatin receptor type 5-like [K04219]
- 124000624: somatostatin receptor type 5-like isoform X1 [K04221]
- 124018876: somatostatin receptor type 5-like isoform X1 [K04221]
- sstr5 (124021740): somatostatin receptor type 5 [K04221]
- 123995653: arg8-vasotocin receptor-like [K04226]
- 124009033: arg8-vasotocin receptor-like [K04226]
- 124014162: arg8-vasotocin receptor-like isoform X1 [K04226]
- 124037635: arg8-vasotocin receptor-like [K04226]
- avpr2b.1 (124003195): oxytocin receptor [K04228]
- 124004370: oxytocin receptor-like [K04228]
- 124016907: vasopressin V2 receptor-like [K04228]
- 124019708: arg8-vasotocin receptor-like [K04228]
- 124019709: arg8-vasotocin receptor-like [K04228]
- 124032304: LOW QUALITY PROTEIN: vasopressin V2 receptor-like [K04228]
- 124046115: LOW QUALITY PROTEIN: vasopressin V2 receptor-like [K04228]
- 124002351: isotocin receptor-like [K04229]
- 124003941: isotocin receptor-like [K04229]
- 124019616: isotocin receptor-like [K04229]
- 124029493: isotocin receptor-like [K04229]
- hcrtr2 (124039359): orexin receptor type 2 [K04239]
- 124000608: G-protein coupled estrogen receptor 1-like [K04246]
- gper1 (124016151): G-protein coupled estrogen receptor 1 [K04246]
- fshr (124040049): follicle-stimulating hormone receptor isoform X1 [K04247]
- 124038644: lutropin-choriogonadotropic hormone receptor-like isoform X1 [K04248]
- lhcgr (124040299): lutropin-choriogonadotropic hormone receptor isoform X1 [K04248]
- 124040313: lutropin-choriogonadotropic hormone receptor-like [K04248]
- 123995387: LOW QUALITY PROTEIN: thyrotropin receptor-like [K04249]
- tshr (124016925): thyrotropin receptor [K04249]
- 124046731: thyrotropin receptor-like [K04249]
- gnrhr4 (123992547): gonadotropin releasing hormone receptor 4 [K04280]
- 124005717: gonadotropin-releasing hormone II receptor-like [K04280]
- 124005727: gonadotropin-releasing hormone II receptor-like [K04280]
- 124012839: gonadotropin-releasing hormone II receptor-like [K04280]
- 124042776: gonadotropin-releasing hormone II receptor-like [K04280]
- 123992324: thyrotropin-releasing hormone receptor-like [K04282]
- 123996384: thyrotropin-releasing hormone receptor-like [K04282]
- 124006160: LOW QUALITY PROTEIN: thyrotropin-releasing hormone receptor-like [K04282]
- trhr2 (124007291): thyrotropin releasing hormone receptor 2 [K04282]
- trhrb (124013222): thyrotropin-releasing hormone receptor b [K04282]
- 124022770: thyrotropin-releasing hormone receptor-like [K04282]
- 124045128: thyrotropin-releasing hormone receptor-like [K04282]
- 124006471: growth hormone secretagogue receptor type 1-like [K04284]
- 124008404: growth hormone secretagogue receptor type 1-like isoform X1 [K04284]
- 124011171: growth hormone secretagogue receptor type 1-like isoform X1 [K04284]
- 123993052: prolactin-releasing peptide receptor-like [K04314]
- 123998563: prolactin-releasing peptide receptor-like [K04314]
- 123998582: prolactin-releasing peptide receptor-like [K04314]
- prlh2r (124001770): prolactin releasing hormone 2 receptor [K04314]
- si:dkey-202l22.3 (124006361): 7 transmembrane receptor domain-containing protein [K04314]
- 124034326: prolactin-releasing peptide receptor-like [K04314]

The pathway described above: Hormone signaling - Oncorhynchus gorbuscha (pink salmon)
KEGG pathway ogo04081
Class: Environmental Information Processing > Signaling molecules and interaction
